Glycogen metabolism in Leptolyngbya boryana NIES-2135

Class: Glycan biosynthesis. Proteins placed by automatic annotation (unreviewed entries).

Other members. Genes: NIES2135_50460 (A0A1Z4JNF5)
